A KEGG organism pathway
Organism: Paenibacillus dendritiformis (Prokaryotes > Bacteria > Bacilli > Paenibacillus)
Derived from the reference map by orthology, which does not show that the pathway is active here.
Only part of this genome's gene assignments is listed here.

## Reaction sequence 1
(1) D-Glyceraldehyde 3-phosphate + Pyruvate <=> 1-Deoxy-D-xylulose 5-phosphate. Pyruvate + D-Glyceraldehyde 3-phosphate <=> 1-Deoxy-D-xylulose 5-phosphate + CO2 (R05636, EC 2.2.1.7). Catalysed by 1-deoxy-D-xylulose-5-phosphate synthase: dxs (QJQ58_03670).
(2) 1-Deoxy-D-xylulose 5-phosphate => 2-C-Methyl-D-erythritol 4-phosphate. 2-C-Methyl-D-erythritol 4-phosphate + NADP+ <=> 1-Deoxy-D-xylulose 5-phosphate + NADPH + H+ (R05688, EC 1.1.1.267). Catalysed by 1-deoxy-D-xylulose-5-phosphate reductoisomerase: QJQ58_11275.
(3) 2-C-Methyl-D-erythritol 4-phosphate => 4-(Cytidine 5'-diphospho)-2-C-methyl-D-erythritol. 2-C-Methyl-D-erythritol 4-phosphate + CTP <=> 4-(Cytidine 5'-diphospho)-2-C-methyl-D-erythritol + Diphosphate (R05633, EC 2.7.7.60). Catalysed by 2-C-methyl-D-erythritol 4-phosphate cytidylyltransferase: ispD (QJQ58_25495).
(4) 4-(Cytidine 5'-diphospho)-2-C-methyl-D-erythritol => 2-Phospho-4-(cytidine 5'-diphospho)-2-C-methyl-D-erythritol. 4-(Cytidine 5'-diphospho)-2-C-methyl-D-erythritol + ATP <=> 2-Phospho-4-(cytidine 5'-diphospho)-2-C-methyl-D-erythritol + ADP (R05634, EC 2.7.1.148). Catalysed by 4-diphosphocytidyl-2-C-methyl-D-erythritol kinase: ispE (QJQ58_22565).
(5) 2-Phospho-4-(cytidine 5'-diphospho)-2-C-methyl-D-erythritol => 2-C-Methyl-D-erythritol 2,4-cyclodiphosphate. 2-Phospho-4-(cytidine 5'-diphospho)-2-C-methyl-D-erythritol <=> 2-C-Methyl-D-erythritol 2,4-cyclodiphosphate + CMP (R05637, EC 4.6.1.12). Catalysed by 2-C-methyl-D-erythritol 2,4-cyclodiphosphate synthase: ispF (QJQ58_25500).
(6) 2-C-Methyl-D-erythritol 2,4-cyclodiphosphate => 1-Hydroxy-2-methyl-2-butenyl 4-diphosphate. 2-C-Methyl-D-erythritol 2,4-cyclodiphosphate + 2 Reduced ferredoxin <=> 1-Hydroxy-2-methyl-2-butenyl 4-diphosphate + H2O + 2 Oxidized ferredoxin (R08689, EC 1.17.7.1). Catalysed by (E)-4-hydroxy-3-methylbut-2-enyl-diphosphate synthase: ispG (QJQ58_14930). Alternatively: 1-Hydroxy-2-methyl-2-butenyl 4-diphosphate + H2O + Oxidized flavodoxin <=> 2-C-Methyl-D-erythritol 2,4-cyclodiphosphate + Reduced flavodoxin (R10859, EC 1.17.7.3). Catalysed by (E)-4-hydroxy-3-methylbut-2-enyl-diphosphate synthase: ispG.
(7) 1-Hydroxy-2-methyl-2-butenyl 4-diphosphate => Isopentenyl diphosphate. 1-Hydroxy-2-methyl-2-butenyl 4-diphosphate + 2 Reduced ferredoxin + 2 H+ <=> Isopentenyl diphosphate + 2 Oxidized ferredoxin + H2O (R05884, EC 1.17.7.4). Catalysed by 4-hydroxy-3-methylbut-2-en-1-yl diphosphate reductase: QJQ58_30140.
(8) Isopentenyl diphosphate <=> Dimethylallyl diphosphate (R01123, EC 5.3.3.2). Catalysed by isopentenyl-diphosphate Delta-isomerase: fni (QJQ58_24540).

## Reaction sequence 2
(1) Dimethylallyl diphosphate + Isopentenyl diphosphate => Geranyl diphosphate. Dimethylallyl diphosphate + Isopentenyl diphosphate <=> Diphosphate + Geranyl diphosphate (R01658, EC 2.5.1.1). Catalysed by geranylgeranyl diphosphate synthase, type II: QJQ58_03660.
(2) Geranyl diphosphate + Isopentenyl diphosphate => trans,trans-Farnesyl diphosphate. Geranyl diphosphate + Isopentenyl diphosphate <=> Diphosphate + trans,trans-Farnesyl diphosphate (R02003, EC 2.5.1.10). Catalysed by geranylgeranyl diphosphate synthase, type II: QJQ58_03660.
(3) trans,trans-Farnesyl diphosphate + Isopentenyl diphosphate => Geranylgeranyl diphosphate. trans,trans-Farnesyl diphosphate + Isopentenyl diphosphate <=> Diphosphate + Geranylgeranyl diphosphate (R02061, EC 2.5.1.29). Catalysed by geranylgeranyl diphosphate synthase, type II: QJQ58_03660.

## Further reactions
  Acetyl-CoA <=> Acetoacetyl-CoA. 2 Acetyl-CoA <=> CoA + Acetoacetyl-CoA (R00238, EC 2.3.1.9). Catalysed by acetyl-CoA C-acetyltransferase: QJQ58_08180, QJQ58_15995.
  trans-Anhydromevalonate 5-phosphate => Isopentenyl phosphate. trans-Anhydromevalonate 5-phosphate <=> Isopentenyl phosphate + CO2 (R12895, EC 4.1.1.126). Catalysed by flavin prenyltransferase: QJQ58_04175.
  1-Hydroxy-2-methyl-2-butenyl 4-diphosphate => Dimethylallyl diphosphate. Dimethylallyl diphosphate + 2 Oxidized ferredoxin + H2O <=> 1-Hydroxy-2-methyl-2-butenyl 4-diphosphate + 2 Reduced ferredoxin + 2 H+ (R08210, EC 1.17.7.4). Catalysed by 4-hydroxy-3-methylbut-2-en-1-yl diphosphate reductase: QJQ58_30140.
  trans,trans-Farnesyl diphosphate => di-trans,poly-cis-Undecaprenyl diphosphate. trans,trans-Farnesyl diphosphate + 8 Isopentenyl diphosphate <=> di-trans,poly-cis-Undecaprenyl diphosphate + 8 Diphosphate (R06447, EC 2.5.1.31). Catalysed by undecaprenyl diphosphate synthase: QJQ58_11285.
  trans,trans-Farnesyl diphosphate => all-trans-Heptaprenyl diphosphate. trans,trans-Farnesyl diphosphate + 4 Isopentenyl diphosphate <=> all-trans-Heptaprenyl diphosphate + 4 Diphosphate (R09247, EC 2.5.1.30). Catalysed by heptaprenyl diphosphate synthase component 2: hepT (QJQ58_04185).

This pathway is Terpenoid backbone biosynthesis - Paenibacillus dendritiformis.
KEGG pathway pdy00900
Class: Metabolism > Metabolism of terpenoids and polyketides

Terpenoids, also known as isoprenoids, are a large class of natural products consisting of isoprene (C5) units. There are two biosynthetic pathways, the mevalonate pathway and the non-mevalonate pathway or the MEP/DOXP pathway, for the terpenoid building blocks: isopentenyl diphosphate (IPP) and dimethylallyl diphosphate (DMAPP). The action of prenyltransferases then generates higher-order building blocks: geranyl diphosphate (GPP), farsenyl diphosphate (FPP), and geranylgeranyl diphosphate (GGPP), which are the precursors of monoterpenoids (C10), sesquiterpenoids (C15), and diterpenoids (C20), respectively. Condensation of these building blocks gives rise to the precursors of sterols (C30) and carotenoids (C40). The MEP/DOXP pathway is absent in higher animals and fungi, but in green plants the MEP/DOXP and mevalonate pathways co-exist in separate cellular compartments. The MEP/DOXP pathway, operating in the plastids, is responsible for the formation of essential oil monoterpenes and linalyl acetate, some sesquiterpenes, diterpenes, and carotenoids and phytol. The mevalonate pathway, operating in the cytosol, gives rise to triterpenes, sterols, and most sesquiterpenes.

## Modules complete in this genome
  C10-C20 isoprenoid biosynthesis, bacteria (M00364)
  C5 isoprenoid biosynthesis, non-mevalonate pathway (M00096)
